RNA biosynthesis > RNA polymerase II-dependent transcription > transcription co-activation > MEDIATOR complex > middle module
Zoysia japonica ssp. nagirizaki, MapMan bin assignment (PLAZA 5.0)

Identifier: 15.3.4.4.2
Parent bin: RNA biosynthesis > RNA polymerase II-dependent transcription > transcription co-activation > MEDIATOR complex
Child terms with annotated genes: RNA biosynthesis > RNA polymerase II-dependent transcription > transcription co-activation > MEDIATOR complex > middle module > component MED4 (2); RNA biosynthesis > RNA polymerase II-dependent transcription > transcription co-activation > MEDIATOR complex > middle module > component MED7 (1); RNA biosynthesis > RNA polymerase II-dependent transcription > transcription co-activation > MEDIATOR complex > middle module > component MED9 (1); RNA biosynthesis > RNA polymerase II-dependent transcription > transcription co-activation > MEDIATOR complex > middle module > component MED10 (2); RNA biosynthesis > RNA polymerase II-dependent transcription > transcription co-activation > MEDIATOR complex > middle module > component MED21 (3); RNA biosynthesis > RNA polymerase II-dependent transcription > transcription co-activation > MEDIATOR complex > middle module > component MED31 (1)

RNA biosynthesis > RNA polymerase II-dependent transcription > transcription co-activation > MEDIATOR complex > middle module > component MED4 (2):
Zjn_sc00122.1.g00210.1.sm.mk, Zjn_sc00050.1.g00490.1.cf.mkhc

RNA biosynthesis > RNA polymerase II-dependent transcription > transcription co-activation > MEDIATOR complex > middle module > component MED7 (1):
- Zjn_sc00004.1.g12540.1.am.mkhc

RNA biosynthesis > RNA polymerase II-dependent transcription > transcription co-activation > MEDIATOR complex > middle module > component MED9 (1):
- Zjn_sc00049.1.g03070.1.sm.mkhc

RNA biosynthesis > RNA polymerase II-dependent transcription > transcription co-activation > MEDIATOR complex > middle module > component MED10 (2):
Zjn_sc00122.1.g00900.1.am.mkhc, Zjn_sc00050.1.g01410.1.sm.mkhc

RNA biosynthesis > RNA polymerase II-dependent transcription > transcription co-activation > MEDIATOR complex > middle module > component MED21 (3):
Zjn_sc00063.1.g02750.1.sm.mkhc, Zjn_sc00071.1.g01450.1.am.mkhc, Zjn_sc00071.1.g01460.1.am.mk

RNA biosynthesis > RNA polymerase II-dependent transcription > transcription co-activation > MEDIATOR complex > middle module > component MED31 (1):
- Zjn_sc00059.1.g00480.1.am.mk
